A KEGG organism pathway
Organism: Chryseobacterium indoltheticum (Prokaryotes > Bacteria > Bacteroidota > Chryseobacterium)
Derived from the reference map by orthology, which does not show that the pathway is active here.

[Reaction sequence 1]
1. D-Fructose 6-phosphate + D-Glyceraldehyde 3-phosphate <=> D-Erythrose 4-phosphate + D-Xylulose 5-phosphate (R01067, EC 2.2.1.1). Catalysed by transketolase: EG358_05755, EG358_05760.
2. D-Erythrose 4-phosphate + D-Fructose 6-phosphate <=> Sedoheptulose 7-phosphate + D-Glyceraldehyde 3-phosphate. Sedoheptulose 7-phosphate + D-Glyceraldehyde 3-phosphate <=> D-Erythrose 4-phosphate + D-Fructose 6-phosphate (R08575, EC 2.2.1.2). Catalysed by transaldolase: fsa (EG358_11610).
3. Sedoheptulose 7-phosphate + D-Glyceraldehyde 3-phosphate <=> D-Ribose 5-phosphate + D-Xylulose 5-phosphate (R01641, EC 2.2.1.1). Catalysed by transketolase: EG358_05755, EG358_05760.
4. D-Xylulose 5-phosphate <=> D-Ribulose 5-phosphate. D-Ribulose 5-phosphate <=> D-Xylulose 5-phosphate (R01529, EC 5.1.3.1). Catalysed by ribulose-phosphate 3-epimerase: EG358_12775.
5. D-Ribulose 5-phosphate <=> D-Ribose 5-phosphate. D-Ribose 5-phosphate <=> D-Ribulose 5-phosphate (R01056, EC 5.3.1.6). Catalysed by ribose 5-phosphate isomerase B: rpiB (EG358_01460).

[Reaction sequence 2 (genes listed for only part of it)]
1. beta-D-Glucose 6-phosphate => D-Glucono-1,5-lactone 6-phosphate. Reaction R02736 or R10907. No gene is listed for this step.
2. D-Glucono-1,5-lactone 6-phosphate => 6-Phospho-D-gluconate. D-Glucono-1,5-lactone 6-phosphate + H2O <=> 6-Phospho-D-gluconate (R02035, EC 3.1.1.31). Catalysed by 6-phosphogluconolactonase: EG358_09350.
3. 6-Phospho-D-gluconate => D-Ribulose 5-phosphate. Reaction R01528 or R10221. No gene is listed for this step.
4. D-Ribulose 5-phosphate <=> D-Xylulose 5-phosphate. Reaction R01529 (EG358_12775), as in step 4 of reaction sequence 1.
5. From the product of step 3: D-Ribulose 5-phosphate <=> D-Ribose 5-phosphate. Reaction R01056 (rpiB), as in step 5 of reaction sequence 1.
6. D-Ribose 5-phosphate + D-Xylulose 5-phosphate <=> Sedoheptulose 7-phosphate + D-Glyceraldehyde 3-phosphate. Reaction R01641 (EG358_05755, EG358_05760), as in step 3 of reaction sequence 1.
7. Sedoheptulose 7-phosphate + D-Glyceraldehyde 3-phosphate <=> D-Erythrose 4-phosphate + D-Fructose 6-phosphate. Reaction R08575 (fsa), as in step 2 of reaction sequence 1.
8. D-Erythrose 4-phosphate + D-Xylulose 5-phosphate <=> D-Fructose 6-phosphate + D-Glyceraldehyde 3-phosphate. Reaction R01067 (EG358_05755, EG358_05760), as in step 1 of reaction sequence 1.
9. D-Fructose 6-phosphate <=> alpha-D-Glucose 6-phosphate. alpha-D-Glucose 6-phosphate <=> D-Fructose 6-phosphate (R13199, EC 5.3.1.9). Catalysed by glucose-6-phosphate isomerase: EG358_00565.
10. alpha-D-Glucose 6-phosphate <=> beta-D-Glucose 6-phosphate (R02739, EC 5.3.1.9). Catalysed by glucose-6-phosphate isomerase: EG358_00565.

[Reaction sequence 3 (genes listed for only part of it)]
1. D-Ribulose 5-phosphate + Formaldehyde <=> D-arabino-Hex-3-ulose 6-phosphate. Reaction R05338. No gene is listed for this step.
2. D-arabino-Hex-3-ulose 6-phosphate <=> D-Fructose 6-phosphate. Reaction R05339. No gene is listed for this step.
3. D-Fructose 6-phosphate => D-Fructose 1,6-bisphosphate. ATP + D-Fructose 6-phosphate <=> ADP + D-Fructose 1,6-bisphosphate (R00756, EC 2.7.1.11). Catalysed by 6-phosphofructokinase 1: pfkA (EG358_05180).
4. D-Fructose 1,6-bisphosphate <=> D-Glyceraldehyde 3-phosphate. D-Fructose 1,6-bisphosphate <=> Glycerone phosphate + D-Glyceraldehyde 3-phosphate (R01068, EC 4.1.2.13). Catalysed by fructose-bisphosphate aldolase, class II: EG358_01785.

[Further reactions]
  2-Dehydro-3-deoxy-6-phospho-D-gluconate <=> D-Glyceraldehyde 3-phosphate + Pyruvate (R05605, EC 4.1.2.14). Catalysed by 2-dehydro-3-deoxyphosphogluconate aldolase / (4S)-4-hydroxy-2-oxoglutarate aldolase: EG358_04695.
  D-Ribose 5-phosphate <=> 5-Phospho-alpha-D-ribose 1-diphosphate. ATP + D-Ribose 5-phosphate <=> AMP + 5-Phospho-alpha-D-ribose 1-diphosphate (R01049, EC 2.7.6.1). Catalysed by ribose-phosphate pyrophosphokinase: EG358_02205.
  2-Dehydro-3-deoxy-D-gluconate => 2-Dehydro-3-deoxy-6-phospho-D-gluconate. ATP + 2-Dehydro-3-deoxy-D-gluconate <=> ADP + 2-Dehydro-3-deoxy-6-phospho-D-gluconate (R01541, EC 2.7.1.45). Catalysed by 2-dehydro-3-deoxygluconokinase: EG358_04690.
  D-Glyceraldehyde 3-phosphate => 3-Phospho-D-glycerate. D-Glyceraldehyde 3-phosphate + NADP+ + H2O <=> 3-Phospho-D-glycerate + NADPH + H+ (R01058, EC 1.2.1.9). Catalysed by glyceraldehyde-3-phosphate dehydrogenase (NADP+): EG358_09735.
  D-Fructose 1,6-bisphosphate => D-Fructose 6-phosphate. D-Fructose 1,6-bisphosphate + H2O <=> D-Fructose 6-phosphate + Orthophosphate (R00762, EC 3.1.3.11). Catalysed by fructose-1,6-bisphosphatase I: EG358_06165.
  alpha-D-Glucose 6-phosphate <=> beta-D-Fructose 6-phosphate (R02740, EC 5.3.1.9). Catalysed by glucose-6-phosphate isomerase: EG358_00565.
  D-Glucono-1,5-lactone => D-Gluconic acid. D-Glucono-1,5-lactone + H2O <=> D-Gluconic acid (R01519, EC 3.1.1.17). Catalysed by gluconolactonase: EG358_09645.
  D-Ribose <=> D-Ribose 5-phosphate. ATP + D-Ribose <=> ADP + D-Ribose 5-phosphate (R01051, EC 2.7.1.15). Catalysed by ribokinase: EG358_16485.
  alpha-D-Ribose 1-phosphate <=> D-Ribose 5-phosphate (R01057, EC 5.4.2.2). Catalysed by phosphoglucomutase: EG358_12655.
  beta-D-Glucose <=> D-Glucono-1,5-lactone. beta-D-Glucose + NAD+ <=> D-Glucono-1,5-lactone + NADH + H+ (R01520, EC 1.1.1.47). Catalysed by glucose 1-dehydrogenase: EG358_05480.
  beta-D-Glucose <=> D-Glucono-1,5-lactone. beta-D-Glucose + NADP+ <=> D-Glucono-1,5-lactone + NADPH + H+ (R01521, EC 1.1.1.47). Catalysed by glucose 1-dehydrogenase: EG358_05480.
  2-Deoxy-D-ribose 5-phosphate <=> D-Glyceraldehyde 3-phosphate. 2-Deoxy-D-ribose 5-phosphate <=> D-Glyceraldehyde 3-phosphate + Acetaldehyde (R01066, EC 4.1.2.4). Catalysed by deoxyribose-phosphate aldolase: deoC (EG358_05140).
  Deoxyribose <=> 2-Deoxy-D-ribose 5-phosphate. 2-Deoxy-D-ribose 5-phosphate + ADP <=> Deoxyribose + ATP (R02750, EC 2.7.1.15). Catalysed by ribokinase: EG358_16485.

Name of this pathway: Pentose phosphate pathway - Chryseobacterium indoltheticum
KEGG pathway cil00030
Class: Metabolism > Carbohydrate metabolism

[Modules complete in this genome]
  PRPP biosynthesis, ribose-5P => PRPP (M00005)
  Pentose phosphate pathway, non-oxidative phase, fructose-6P => ribose-5P (M00007)
  Galacturonate degradation, bacteria, galacturonate => pyruvate + glyceraldehyde-3P (M00631)
